A KEGG organism pathway
Organism: Cricetulus griseus (Chinese hamster) (Eukaryotes > Animals > Mammals > Rodents)
Derived from the reference map by orthology, which does not show that the pathway is active here.

[Interactions and regulation (reference wiring, genes placed by orthology)]
Akt3/Akt2/Akt1 activates Pde3b.
Pde3b inhibits 3',5'-Cyclic AMP.
3',5'-Cyclic AMP activates Prkacb/Prkaca.
Prkacb/Prkaca activates Creb1 group (Creb1, Atf2, Atf4, Creb3l1, Creb3l4, Creb3l2, Creb3, Creb3l3, Creb5), Itpr1/Itpr2/100751775 [ITPR3], Pfkfb1 and the complex of Phka2 group (Phka2, Phkb, Phka1, Phkg2, Phkg1) + Calml4 group (Calml4, Calm3, Calm2, Calml3, Calml5, Calm1, 100751814 [CALM]) by phosphorylation.
Prkacb/Prkaca inhibits Sik2, Gys1/Gys2 and Pkm/100774420 [PK] by phosphorylation.
Prkacb/Prkaca indirectly activates Ppp4r3a group (Ppp4r3a, Ppp4r3b, Ppp4c, 100759383 [SMEK], 100773171 [SMEK], 100773454 [SMEK]) and Prkaa2 group (Prkaa2, Prkaa1, Prkab1, Prkab2, Prkag2, Prkag1, Prkag3).
Creb1 group changes state to Creb1 group.
Ppp4r3a group inhibits Crtc2 by dephosphorylation.
Crtc2 changes state to Crtc2.
Sik2 inhibits Crtc2 by phosphorylation.
Prkaa2 group inhibits Acaca/Acacb by phosphorylation.
The complex of Phka2 group + Calml4 group activates Pygl/Pygm/Pygb by phosphorylation.
The complex of Creb1 group + Crtc2 + Ep300/100770451 [EP300] induces expression of Ppargc1a, Sik1, G6pc3/G6pc2/G6pc1, Pck1/Pck2 and Cpt1a/Cpt1b/Cpt1c.
Ppargc1a changes state to Ppargc1a.
Sik1 inhibits Crtc2 by phosphorylation.
Gcg activates Gcgr.
Gcgr activates Gnas/103158534 [GNAS] and Gnaq.
Gnaq activates Plcb1 group (Plcb1, Plcb3, Plcb2, Plcb4).
Plcb1 group activates D-myo-Inositol 1,4,5-trisphosphate.
D-myo-Inositol 1,4,5-trisphosphate activates Itpr1/Itpr2/100751775 [ITPR3].
Gnas/103158534 [GNAS] activates Adcy2.
Adcy2 activates 3',5'-Cyclic AMP.
Calcium cation activates Camk2g group (Camk2g, Camk2a, Camk2b, 100752268 [CAMK2]) and Ppp3cc group (Ppp3cc, Ppp3cb, Ppp3r2, Ppp3r1, 100752571 [PPP3C]).
Ppp3cc group activates Crtc2 by dephosphorylation.
Camk2g group indirectly activates Foxo1 by phosphorylation.
Foxo1 changes state to Foxo1.
The complex of Ppargc1a + Ppara induces expression of G6pc3/G6pc2/G6pc1, Pck1/Pck2 and Cpt1a/Cpt1b/Cpt1c.
The complex of Ppargc1a + Foxo1 induces expression of G6pc3/G6pc2/G6pc1, Pck1/Pck2 and Cpt1a/Cpt1b/Cpt1c.
Malonyl-CoA inhibits Cpt1a/Cpt1b/Cpt1c.
Prmt1 activates Foxo1.
beta-D-Fructose 2,6-bisphosphate activates Pfkp/Pfkm/Pfkl.
beta-D-Fructose 2,6-bisphosphate inhibits 100761248 [FBP]/103160952 [FBP].

[Genes]
Ldha (100689064): L-lactate dehydrogenase A chain [K00016; EC 1.1.1.27]
100751672: L-lactate dehydrogenase C chain isoform X1 [K00016; EC 1.1.1.27]
Ldhb (100770347): L-lactate dehydrogenase B chain [K00016; EC 1.1.1.27]
100770821: L-lactate dehydrogenase A-like 6A [K00016; EC 1.1.1.27]
100772790: pyruvate dehydrogenase E1 component subunit alpha, testis-specific form, mitochondrial isoform X2 [K00161; EC 1.2.4.1]
Pdha1 (100774853): pyruvate dehydrogenase E1 component subunit alpha, somatic form, mitochondrial [K00161; EC 1.2.4.1]
Pdhb (100774878): pyruvate dehydrogenase E1 component subunit beta, mitochondrial isoform X2 [K00162; EC 1.2.4.1]
Pygl (100753288): glycogen phosphorylase, liver form isoform X3 [K00688; EC 2.4.1.1]
Pygm (100757350): glycogen phosphorylase, muscle form [K00688; EC 2.4.1.1]
Pygb (100769186): glycogen phosphorylase, brain form isoform X2 [K00688; EC 2.4.1.1]
Gys1 (100769788): glycogen [starch] synthase, muscle [K00693; EC 2.4.1.11]
Gys2 (100770628): glycogen [starch] synthase, liver [K00693; EC 2.4.1.11]
Pfkp (100751501): ATP-dependent 6-phosphofructokinase, platelet type isoform X1 [K00850; EC 2.7.1.11]
Pfkm (100754270): ATP-dependent 6-phosphofructokinase, muscle type isoform X1 [K00850; EC 2.7.1.11]
Pfkl (100762127): ATP-dependent 6-phosphofructokinase, liver type isoform X2 [K00850; EC 2.7.1.11]
Phkg2 (100750910): phosphorylase b kinase gamma catalytic chain, liver/testis isoform isoform X1 [K00871; EC 2.7.11.19]
Phkg1 (100754334): phosphorylase b kinase gamma catalytic chain, skeletal muscle/heart isoform isoform X1 [K00871; EC 2.7.11.19]
Pkm (100751347): pyruvate kinase PKM isoform X2 [K00873; EC 2.7.1.40]
100774420: LOW QUALITY PROTEIN: pyruvate kinase PKM-like [K00873; EC 2.7.1.40]
G6pc3 (100753219): glucose-6-phosphatase 3 [K01084; EC 3.1.3.9]
G6pc2 (100762184): glucose-6-phosphatase 2 isoform X1 [K01084; EC 3.1.3.9]
G6pc1 (100763214): glucose-6-phosphatase [K01084; EC 3.1.3.9]
Pck1 (100758749): phosphoenolpyruvate carboxykinase, cytosolic [GTP] [K01596; EC 4.1.1.32]
Pck2 (100762618): phosphoenolpyruvate carboxykinase [GTP], mitochondrial [K01596; EC 4.1.1.32]
Pgam2 (100761944): phosphoglycerate mutase 2 [K01834; EC 5.4.2.11]
Pgam1 (100766080): phosphoglycerate mutase 1 isoform X2 [K01834; EC 5.4.2.11]
Acacb (100753124): acetyl-CoA carboxylase 2 [K01946; EC 6.4.1.2, 6.3.4.14, 2.1.3.15]
100751814: calmodulin-like isoform X2 [K02183]
Calml4 (100757500): LOW QUALITY PROTEIN: calmodulin-like protein 4 [K02183]
Calm3 (100762749): calmodulin-3 isoform X2 [K02183]
Calm2 (100765281): calmodulin-2 isoform X2 [K02183]
Calml3 (100766751): calmodulin-like protein 3 [K02183]
Calml5 (100767046): calmodulin-like protein 5 isoform X1 [K02183]
Calm1 (100771772): calmodulin-1 isoform X2 [K02183]
100761248: fructose-1,6-bisphosphatase isozyme 2 [K03841; EC 3.1.3.11]
103160952: fructose-1,6-bisphosphatase 1 [K03841; EC 3.1.3.11]
Prkacb (100767097): cAMP-dependent protein kinase catalytic subunit beta isoform X2 [K04345; EC 2.7.11.11]
Prkaca (100768997): cAMP-dependent protein kinase catalytic subunit alpha isoform X2 [K04345; EC 2.7.11.11]
Ppp3cc (100751412): serine/threonine-protein phosphatase 2B catalytic subunit gamma isoform isoform X6 [K04348; EC 3.1.3.16]
100752571: serine/threonine-protein phosphatase 2B catalytic subunit alpha isoform isoform X2 [K04348; EC 3.1.3.16]
Ppp3cb (100764987): serine/threonine-protein phosphatase 2B catalytic subunit beta isoform isoform X1 [K04348; EC 3.1.3.16]
Atf4 (100689386): cyclic AMP-dependent transcription factor ATF-4 [K04374]
Atf2 (100754663): cyclic AMP-dependent transcription factor ATF-2 isoform X1 [K04450]
Akt3 (100752454): RAC-gamma serine/threonine-protein kinase [K04456; EC 2.7.11.1]
Akt2 (100768351): RAC-beta serine/threonine-protein kinase isoform X2 [K04456; EC 2.7.11.1]
Akt1 (100769460): RAC-alpha serine/threonine-protein kinase isoform X2 [K04456; EC 2.7.11.1]
Ep300 (100762260): histone acetyltransferase p300 [K04498; EC 2.3.1.48]
100770451: histone lysine acetyltransferase CREBBP isoform X3 [K04498; EC 2.3.1.48]
100752268: calcium/calmodulin-dependent protein kinase type II subunit delta isoform X4 [K04515; EC 2.7.11.17]
Camk2g (100763272): calcium/calmodulin-dependent protein kinase type II subunit gamma isoform X2 [K04515; EC 2.7.11.17]
Camk2a (100765253): calcium/calmodulin-dependent protein kinase type II subunit alpha isoform X3 [K04515; EC 2.7.11.17]
Camk2b (100769205): calcium/calmodulin-dependent protein kinase type II subunit beta isoform X2 [K04515; EC 2.7.11.17]
Gcgr (100766482): glucagon receptor [K04583]
Gnas (100689067): guanine nucleotide-binding protein G(s) subunit alpha [K04632]
103158534: neuroendocrine secretory protein 55 [K04632]
Gnaq (100689066): guanine nucleotide-binding protein G(q) subunit alpha [K04634]
Itpr1 (100764450): inositol 1,4,5-trisphosphate receptor type 1 isoform X9 [K04958]
Itpr2 (100758965): inositol 1,4,5-trisphosphate receptor type 2 isoform X2 [K04959]
100751775: inositol 1,4,5-trisphosphate receptor type 3 isoform X3 [K04960]
Gcg (100767021): glucagon [K05259]
Plcb1 (100751979): 1-phosphatidylinositol 4,5-bisphosphate phosphodiesterase beta-1 isoform X2 [K05858; EC 3.1.4.11]
Plcb3 (100760134): 1-phosphatidylinositol 4,5-bisphosphate phosphodiesterase beta-3 isoform X2 [K05858; EC 3.1.4.11]
Plcb2 (100760731): 1-phosphatidylinositol 4,5-bisphosphate phosphodiesterase beta-2 [K05858; EC 3.1.4.11]
Plcb4 (100770957): 1-phosphatidylinositol 4,5-bisphosphate phosphodiesterase beta-4 isoform X1 [K05858; EC 3.1.4.11]
Creb1 (100761582): cyclic AMP-responsive element-binding protein 1 isoform X1 [K05870]
Ppp3r2 (100754314): calcineurin subunit B type 2 [K06268]
Ppp3r1 (100773706): calcineurin subunit B type 1 isoform X2 [K06268]
Phka2 (100754496): phosphorylase b kinase regulatory subunit alpha, liver isoform isoform X1 [K07190]
Phkb (100754618): phosphorylase b kinase regulatory subunit beta isoform X1 [K07190]
Phka1 (100764708): phosphorylase b kinase regulatory subunit alpha, skeletal muscle isoform isoform X6 [K07190]
Prkaa2 (100767909): 5'-AMP-activated protein kinase catalytic subunit alpha-2 isoform X2 [K07198; EC 2.7.11.31]
Prkaa1 (100769574): 5'-AMP-activated protein kinase catalytic subunit alpha-1 isoform X2 [K07198; EC 2.7.11.31]
Prkab1 (100755226): 5'-AMP-activated protein kinase subunit beta-1 isoform X1 [K07199]
Prkab2 (100772359): 5'-AMP-activated protein kinase subunit beta-2 isoform X2 [K07199]
Prkag2 (100758649): 5'-AMP-activated protein kinase subunit gamma-2 isoform X4 [K07200]
Prkag1 (100765754): 5'-AMP-activated protein kinase subunit gamma-1 isoform X1 [K07200]
Prkag3 (100770459): 5'-AMP-activated protein kinase subunit gamma-3 [K07200]
Foxo1 (100768647): forkhead box protein O1 isoform X2 [K07201]
Ppargc1a (100753651): peroxisome proliferator-activated receptor gamma coactivator 1-alpha isoform X1 [K07202]
Ppara (100758990): peroxisome proliferator-activated receptor alpha isoform X3 [K07294]
Slc2a1 (100753506): solute carrier family 2, facilitated glucose transporter member 1 [K07299]
Slc2a2 (100750908): solute carrier family 2, facilitated glucose transporter member 2 isoform X2 [K07593]
Adcy2 (100773811): adenylate cyclase type 2 isoform X2 [K08042; EC 4.6.1.1]
Cpt1a (100762166): carnitine O-palmitoyltransferase 1, liver isoform isoform X3 [K08765; EC 2.3.1.21]
Creb5 (100764159): cyclic AMP-responsive element-binding protein 5 [K09047]
Creb3l1 (100762192): cyclic AMP-responsive element-binding protein 3-like protein 1 isoform X2 [K09048]
Creb3l4 (100766300): cyclic AMP-responsive element-binding protein 3-like protein 4 isoform X1 [K09048]
Creb3l2 (100771872): cyclic AMP-responsive element-binding protein 3-like protein 2 isoform X2 [K09048]
Creb3 (100772940): cyclic AMP-responsive element-binding protein 3 [K09048]
Creb3l3 (100774488): cyclic AMP-responsive element-binding protein 3-like protein 3 isoform X1 [K09048]
Acaca (100762904): acetyl-CoA carboxylase 1 [K11262; EC 6.4.1.2, 6.3.4.14, 2.1.3.15]
Sirt1 (100763298): LOW QUALITY PROTEIN: NAD-dependent protein deacetylase sirtuin-1 isoform X2 [K11411; EC 2.3.1.286]
Prmt1 (100765197): protein arginine N-methyltransferase 1 isoform X3 [K11434; EC 2.1.1.319]
Gck (100763110): hexokinase-4 isoform X2 [K12407; EC 2.7.1.2]
Pde3b (100775064): cGMP-inhibited 3',5'-cyclic phosphodiesterase B isoform X2 [K13296; EC 3.1.4.17]
Ppp4c (100771425): serine/threonine-protein phosphatase 4 catalytic subunit [K15423; EC 3.1.3.16]
Sik2 (100754772): serine/threonine-protein kinase SIK2 isoform X7 [K16311; EC 2.7.11.1]
Crtc2 (100751848): CREB-regulated transcription coactivator 2 isoform X7 [K16333]
Ppp4r3a (100754152): serine/threonine-protein phosphatase 4 regulatory subunit 3A isoform X3 [K17491]
100759383: protein PPP4R3C [K17491]
Ppp4r3b (100767958): serine/threonine-protein phosphatase 4 regulatory subunit 3B isoform X3 [K17491]
100773171: protein PPP4R3C [K17491]
100773454: protein PPP4R3C [K17491]
Sik1 (100752067): serine/threonine-protein kinase SIK1 isoform X3 [K19008; EC 2.7.11.1]
Pfkfb1 (100754096): 6-phosphofructo-2-kinase/fructose-2, 6-bisphosphatase 1 isoform X1 [K19028; EC 2.7.1.105, 3.1.3.46]
Cpt1b (100770034): carnitine O-palmitoyltransferase 1, muscle isoform isoform X1 [K19523; EC 2.3.1.21]
Cpt1c (100767138): carnitine O-palmitoyltransferase 1, brain isoform isoform X2 [K19524; EC 2.3.1.21]

The pathway described above: Glucagon signaling pathway - Cricetulus griseus (Chinese hamster)
KEGG pathway cge04922
Class: Organismal Systems > Endocrine system

Glucagon is conventionally regarded as a counterregulatory hormone for insulin and plays a critical anti-hypoglycemic role by maintaining glucose homeostasis in both animals and humans. To increase blood glucose, glucagon promotes hepatic glucose output by increasing glycogenolysis and gluconeogenesis and by decreasing glycogenesis and glycolysis in a concerted fashion via multiple mechanisms. Glucagon also stimulates hepatic mitochondrial beta-oxidation to supply energy for glucose production. Glucagon performs its main effect via activation of adenylate cyclase. The adenylate-cyclase-derived cAMP activates protein kinase A (PKA), which then phosphorylates downstream targets, such as cAMP response element binding protein (CREB) and the bifunctional enzyme 6-phosphofructo-2-kinase/ fructose-2,6-bisphosphatase (one of the isoforms being PFK/FBPase 1, encoded by PFKFB1).
